23S rRNA modification in Moraxella catarrhalis BBH18

Genome GCF_000092265.1 (Gammaproteobacteria); 8 of 12 orthologous groups present.

- RlmE, 23S rRNA U2552 (ribose-2'-O)-methylase RlmE/FtsJ (COG0293; EC 2.1.1.166): MCR_RS02035 (WP_003659062.1, 210 aa)
- RlmH, 23S rRNA pseudoU1915 N3-methylase RlmH (COG1576; EC 2.1.1.177): MCR_RS07930 (WP_003661523.1, 160 aa)
- RlmJ, 23S rRNA A2030 N6-methylase RlmJ (COG2961; EC 2.1.1.266): MCR_RS01385 (WP_003656408.1, 295 aa)
- RlmK, 23S rRNA G2069 N7-methylase RlmK or C1962 C5-methylase RlmI (COG1092; EC 2.1.1.264): MCR_RS04985 (WP_013108000.1, 932 aa)
- RlmL, 23S rRNA G2445 N2-methylase RlmL (COG0116; EC 2.1.1.173): MCR_RS04985 (WP_013108000.1, 932 aa)
- RlmN, 23S rRNA A2503 and tRNA A37 adenine C2-methylase RlmN (COG0820; EC 2.1.1.192): MCR_RS05315 (WP_003662538.1, 395 aa)
- RlhA, 23S rRNA C2501 and tRNA U34 5'-hydroxylation protein RlhA/YrrN/YrrO (COG0826): MCR_RS02240 (WP_013107759.1, 469 aa)
- RluA, 23S rRNA- or tRNA-specific pseudouridine synthase RluA (COG0564; EC 5.4.99.28;EC 5.4.99.29): MCR_RS00270 (WP_003662129.1, 298 aa), MCR_RS01940 (WP_003660833.1, 254 aa), MCR_RS04780 (WP_003668270.1, 355 aa), MCR_RS07300 (WP_003657033.1, 382 aa), MCR_RS07860 (WP_013108220.1, 242 aa)
Not found in this genome: RlmF (COG3129), RlmM (COG2933), MrnC (COG1939), YhaM (COG3481)
